Protein export - Mus caroli (Ryukyu mouse)
KEGG pathway mcal03060
Organism: Mus caroli (Ryukyu mouse) (Eukaryotes > Animals > Mammals > Rodents)
Genes are placed on KEGG's reference pathway by orthology. The organism may not use every step.
Class: Genetic Information Processing > Folding, sorting and degradation

The protein export is the active transport of proteins from the cytoplasm to the exterior of the cell, or to the periplasmic compartment in Gram-negative bacteria. The sec dependent pathway is the general protein export system that transports newly synthesized proteins into or across the cell membrane. The translocation channel is formed from a conserved trimeric membrane protein complex, called the Sec61/SecY complex. The twin-arginine translocation (Tat) pathway is another protein transport system that transports folded proteins in bacteria, archaea, and chloroplasts. Many Tat systems comprise three functionally different membrane proteins, TatA, TatB, and TatC, but TatA and TatE seem to have overlapping functions, with TatA having by far the more important role.

## Genes
- Sec11c (110284802): signal peptidase complex catalytic subunit SEC11C [K13280; EC 3.4.21.89]
- Srp19 (110284820): signal recognition particle 19 kDa protein [K03105]
- Ubl4a (110287158): ubiquitin-like protein 4A [K23388]
- 110287278: signal peptidase complex subunit 3 [K12948; EC 3.4.-.-]
- 110287376: signal peptidase complex subunit 3 [K12948; EC 3.4.-.-]
- Immp1l (110287769): mitochondrial inner membrane protease subunit 1 isoform X1 [K09647; EC 3.4.21.-]
- Sec62 (110291081): translocation protein SEC62 isoform X1 [K12275]
- Ubl4b (110291458): ubiquitin-like protein 4B [K23388]
- Sec61b (110293129): protein transport protein Sec61 subunit beta [K09481]
- 110293687: protein transport protein Sec61 subunit gamma-like [K07342]
- Srp72 (110294154): signal recognition particle subunit SRP72 [K03108]
- Srp9 (110294337): signal recognition particle 9 kDa protein [K03109]
- Get4 (110295081): Golgi to ER traffic protein 4 homolog isoform X1 [K23387]
- Sec61a1 (110295994): protein transport protein Sec61 subunit alpha [K10956]
- Sec11a (110297971): signal peptidase complex catalytic subunit SEC11A [K13280; EC 3.4.21.89]
- 110298242: small glutamine-rich tetratricopeptide repeat-containing protein alpha [K16365]
- Spcs2 (110298386): signal peptidase complex subunit 2 [K12947; EC 3.4.-.-]
- Get3 (110299982): ATPase ASNA1 [K01551; EC 7.3.2.7, 7.3.-.-]
- Tmem208 (110300461): transmembrane protein 208 [K27164]
- Spcs3 (110300517): signal peptidase complex subunit 3 [K12948; EC 3.4.-.-]
- Srpra (110301121): signal recognition particle receptor subunit alpha [K13431]
- Sgta (110302712): small glutamine-rich tetratricopeptide repeat-containing protein alpha isoform X1 [K16365]
- Sec63 (110303197): translocation protein SEC63 homolog isoform X1 [K09540]
- Srp68 (110305220): signal recognition particle subunit SRP68 [K03107]
- Sec61g (110305606): protein transport protein Sec61 subunit gamma isoform X1 [K07342]
- Srp54 (110307475): signal recognition particle 54 kDa protein [K03106; EC 3.6.5.4]
- Immp2l (110307520): mitochondrial inner membrane protease subunit 2 isoform X3 [K09648; EC 3.4.21.-]
- Hspa5 (110308976): endoplasmic reticulum chaperone BiP [K09490; EC 5.6.1.10]
- Oxa1l (110309026): mitochondrial inner membrane protein OXA1L [K03217]
- Spcs1 (110309315): signal peptidase complex subunit 1 [K12946; EC 3.4.-.-]
- 110309427: protein transport protein Sec61 subunit gamma-like [K07342]
- Srp14 (110310471): signal recognition particle 14 kDa protein [K03104]
- Srprb (110311357): LOW QUALITY PROTEIN: signal recognition particle receptor subunit beta [K12272]
- Get1 (110311411): tail-anchored protein insertion receptor WRB [K22384]
- Sec61a2 (110311759): protein transport protein Sec61 subunit alpha isoform X1 [K10956]
- Bag6 (110312355): large proline-rich protein BAG6 isoform X1 [K23390]
